Protoheme biosynthesis in Allopusillimonas soli

Class: Porphyrin-containing compound metabolism. Proteins placed by automatic annotation (unreviewed entries).

Sub-pathway: protoheme from protoporphyrin-IX
Step 1 of 1: protoporphyrin ferrochelatase (EC 4.98.1.1); coproporphyrin ferrochelatase (EC 4.99.1.9). Genes: hemH (H0A68_15035, A0A853FET4)
  heme b + 2 H(+) = protoporphyrin IX + Fe(2+) [RHEA:22584]
  Fe-coproporphyrin III + 2 H(+) = coproporphyrin III + Fe(2+) [RHEA:49572]

Not placed at a step:
Other members. Genes: H0A68_08575 (A0A853F8G2)
